Organism: Oryza australiensis

Inferred computationally, by protein orthology, from the curated rice pathway; names of forms and residue numbers follow that pathway's proteins.

Steps, following the curated links (steps without a link are placed after those that make their inputs):

Reaction 1: 2-dehydropantoate 2-reductase
Reaction: 2-dehydropantoate + NADPH + H+ → L-pantoate + NADP+
Compartment: cytosol
Catalysed by: Homologues of glycerol-3-phosphate dehydrogenase (LOC_OS07G12640.1), 2-dehydropantoate 2-reductase activity (EC 1.1.1.169)
Where:
  2-dehydropantoate = 2-dehydropantoic acid
  L-pantoate = (R)-pantoate
  Homologues of glycerol-3-phosphate dehydrogenase (LOC_OS07G12640.1) = any of AuLcomp42662_c0_seq16, AuLcomp42645_c0_seq8, AuLcomp42645_c0_seq20, AuLcomp42645_c0_seq10, AuLcomp42645_c0_seq30, AuLcomp42662_c0_seq20, AuLcomp42662_c0_seq11, AuLcomp42645_c0_seq19, AuLcomp42662_c0_seq18, AuLcomp42662_c0_seq5, AuLcomp42662_c0_seq9, AuLcomp42645_c0_seq26, AuLcomp42645_c0_seq13, AuLcomp42645_c0_seq7, AuLcomp42645_c0_seq28, AuLcomp42645_c0_seq23, AuLcomp42662_c0_seq2, AuLcomp42662_c0_seq25, AuLcomp42645_c0_seq16, AuLcomp42645_c0_seq9, AuLcomp42645_c0_seq33, AuLcomp42645_c0_seq21, AuLcomp42645_c0_seq22, AuLcomp42645_c0_seq14, AuLcomp42645_c0_seq3, AuLcomp42662_c0_seq21, AuLcomp42662_c0_seq27, AuLcomp42645_c0_seq29, AuLcomp42645_c0_seq12, AuLcomp42645_c0_seq34, AuLcomp42645_c0_seq5, AuLcomp42662_c0_seq24, AuLcomp42662_c0_seq10, AuLcomp42662_c0_seq13, AuLcomp42645_c0_seq15, AuLcomp42662_c0_seq19, AuLcomp42662_c0_seq8, AuLcomp42645_c0_seq32, AuLcomp42645_c0_seq2, AuLcomp42645_c0_seq1, AuLcomp42645_c0_seq24, AuLcomp42645_c0_seq31, AuLcomp42662_c0_seq22, AuLcomp42662_c0_seq14, AuLcomp42662_c0_seq15, AuLcomp42645_c0_seq25, AuLcomp42645_c0_seq17, AuLcomp42645_c0_seq11, AuLcomp42645_c0_seq18, AuLcomp42662_c0_seq12
Leads to: step 2

Reaction 2: Pantoate--beta-alanine ligase
Reaction: L-pantoate + b-Ala + ATP → PanK + PPi + AMP
Compartment: cytosol
Catalysed by: Homologues of pantoate--beta-alanine ligase (LOC_OS03G63490.1), pantoate-beta-alanine ligase activity (EC 6.3.2.1)
Where:
  b-Ala = beta-alanine zwitterion
  PanK = (R)-pantothenate
  Homologues of pantoate--beta-alanine ligase (LOC_OS03G63490.1) = any of AuLcomp12076_c0_seq1, AuLcomp12071_c0_seq1, AuLcomp188409_c0_seq1
Leads on, in another pathway, to: Pantothenate kinase

Reaction 3: Branched-chain amino acid aminotransferase
Reaction: 2OG + L-Val → KIV + L-Glu
Compartment: cytosol
Catalysed by: Homologues of aminotransferase domain containing protein (LOC_OS04G47190.1), branched-chain-amino-acid:2-oxoglutarate transaminase activity (EC 2.6.1.42)
Where:
  2OG = 2-oxoglutarate(2-)
  L-Val = L-valine zwitterion
  KIV = 3-methyl-2-oxobutanoate
  L-Glu = L-glutamate(1-)
  Homologues of aminotransferase domain containing protein (LOC_OS04G47190.1) = any of AuLcomp5425_c0_seq1, AuLcomp5424_c0_seq1, AuLcomp36341_c0_seq1
Follows, from another pathway: dihydroxy-acid dehydratase

Members (56): AuLcomp12071_c0_seq1, AuLcomp12076_c0_seq1, AuLcomp188409_c0_seq1, AuLcomp36341_c0_seq1, AuLcomp42645_c0_seq1, AuLcomp42645_c0_seq10, AuLcomp42645_c0_seq11, AuLcomp42645_c0_seq12, AuLcomp42645_c0_seq13, AuLcomp42645_c0_seq14, AuLcomp42645_c0_seq15, AuLcomp42645_c0_seq16, AuLcomp42645_c0_seq17, AuLcomp42645_c0_seq18, AuLcomp42645_c0_seq19, AuLcomp42645_c0_seq2, AuLcomp42645_c0_seq20, AuLcomp42645_c0_seq21, AuLcomp42645_c0_seq22, AuLcomp42645_c0_seq23, AuLcomp42645_c0_seq24, AuLcomp42645_c0_seq25, AuLcomp42645_c0_seq26, AuLcomp42645_c0_seq28, AuLcomp42645_c0_seq29, AuLcomp42645_c0_seq3, AuLcomp42645_c0_seq30, AuLcomp42645_c0_seq31, AuLcomp42645_c0_seq32, AuLcomp42645_c0_seq33, AuLcomp42645_c0_seq34, AuLcomp42645_c0_seq5, AuLcomp42645_c0_seq7, AuLcomp42645_c0_seq8, AuLcomp42645_c0_seq9, AuLcomp42662_c0_seq10, AuLcomp42662_c0_seq11, AuLcomp42662_c0_seq12, AuLcomp42662_c0_seq13, AuLcomp42662_c0_seq14, AuLcomp42662_c0_seq15, AuLcomp42662_c0_seq16, AuLcomp42662_c0_seq18, AuLcomp42662_c0_seq19, AuLcomp42662_c0_seq2, AuLcomp42662_c0_seq20, AuLcomp42662_c0_seq21, AuLcomp42662_c0_seq22, AuLcomp42662_c0_seq24, AuLcomp42662_c0_seq25, AuLcomp42662_c0_seq27, AuLcomp42662_c0_seq5, AuLcomp42662_c0_seq8, AuLcomp42662_c0_seq9, AuLcomp5424_c0_seq1, AuLcomp5425_c0_seq1

These steps make up the pathway: Pantothenate biosynthesis I
Plant Reactome R-OAU-1119496; GO: pantothenate biosynthetic process (GO:0015940)

Parent pathway: Cofactor biosyntheses